EMBL GEMs Nitrosococcus oceani ATCC 19707: Nitrogen metabolism
Organism: Nitrosococcus oceani ATCC 19707
7 reactions and 5 genes.
The model file names no subsystems; reactions are grouped by the subsystem or pathway that their identifiers have in BiGG, VMH, KEGG or MetaCyc, so a group may be only a fragment of its pathway.

1. Agmatine deaminase, EC 3.5.3.12
   Agmatine + H2O -> H+ + Ammonium + N-Carbamoylputrescine  (cytosol)
   Genes: WP_002808921.1

2. N-carbamoylputrescine amidohydrolase
   2 H+ + 2 H2O + N-Carbamoylputrescine -> Bicarbonate + Ammonium + Putrescine  (cytosol)
   Genes: WP_002811637.1

3. Allantoinase, EC 3.5.2.5
   Allantoin + H2O -> Allantoate + H+  (cytosol)

4. GLYCL 2, EC 2.1.2.10
   CO2 + 5,10-Methylenetetrahydrofolate + NADH + Ammonium -> Glycine + NAD+ + 5,6,7,8-Tetrahydrofolate  (cytosol)
   Genes: WP_011330368.1

5. Carboxylic acid dissociation
   CO2 + H2O <-> Carbonic acid  (cytosol)
   Genes: WP_002808519.1

6. Nitrate reductase (Cytochrome c) periplasmic
   4 H+ [cytosol] + Nitrate [cytosol] + 2 Ferrocytochrome C [cytosol] -> H2O [cytosol] + Nitrite [cytosol] + 2 H+ [periplasm] + 2 Ferricytochrome c [cytosol]

7. Ureidoglycolate hydrolase, EC 3.5.3.19
   2 H+ + H2O + (-)-Ureidoglycolate -> CO2 + Glyoxylate + 2 Ammonium  (cytosol)
   Genes: WP_002811598.1

Genes: WP_002808921.1, WP_002811637.1, WP_011330368.1, WP_002808519.1, WP_002811598.1